Organism: Desulfobacula toluolica Tol2. Proteins placed by automatic annotation (unreviewed entries).

Sub-pathway: D-glyceraldehyde 3-phosphate and beta-D-fructose 6-phosphate from D-ribose 5-phosphate and D-xylulose 5-phosphate (non-oxidative stage)
Step 2 of 3: transaldolase (EC 2.2.1.2). Genes: talC (TOL2_C24520, K0NL06)
  D-sedoheptulose 7-phosphate + D-glyceraldehyde 3-phosphate = D-erythrose 4-phosphate + beta-D-fructose 6-phosphate [RHEA:17053]

Pathway: pentose phosphate pathway (carbohydrate degradation) in Desulfobacula toluolica Tol2.
